Organism: Salmonella enterica subsp. arizonae serovar 62:z4,z23:-. Proteins placed by automatic annotation (unreviewed entries).

Sub-pathway: L-proline from L-glutamate 5-semialdehyde
Step 1 of 1: pyrroline-5-carboxylate reductase (EC 1.5.1.2). Genes: proC (SARI_02540, A9MMS4)
  L-proline + NADP(+) = (S)-1-pyrroline-5-carboxylate + NADPH + 2 H(+) [RHEA:14109]
  L-proline + NAD(+) = (S)-1-pyrroline-5-carboxylate + NADH + 2 H(+) [RHEA:14105]

Pathway: L-proline biosynthesis (amino-acid biosynthesis) in Salmonella enterica subsp. arizonae serovar 62:z4,z23:-.
